Organism: Ruegeria faecimaris. Proteins placed by automatic annotation (unreviewed entries).

Sub-pathway: IMP from 5-formamido-1-(5-phospho-D-ribosyl)imidazole-4-carboxamide
Step 1 of 1: IMP cyclohydrolase (EC 3.5.4.10); phosphoribosylaminoimidazolecarboxamide formyltransferase (EC 2.1.2.3). Genes: purH (SAMN06265380_11849, A0A521F9K1)
  IMP + H2O = 5-formamido-1-(5-phospho-D-ribosyl)imidazole-4-carboxamide [RHEA:18445]
  (6R)-10-formyltetrahydrofolate + 5-amino-1-(5-phospho-beta-D-ribosyl)imidazole-4-carboxamide = 5-formamido-1-(5-phospho-D-ribosyl)imidazole-4-carboxamide + (6S)-5,6,7,8-tetrahydrofolate [RHEA:22192]

Sub-pathway: N(1)-(5-phospho-D-ribosyl)glycinamide from 5-phospho-alpha-D-ribose 1-diphosphate
Step 1 of 2: amidophosphoribosyltransferase (EC 2.4.2.14). Genes: purF (SAMN06265380_101384, A0A521AWH8)
  5-phospho-beta-D-ribosylamine + L-glutamate + diphosphate = 5-phospho-alpha-D-ribose 1-diphosphate + L-glutamine + H2O [RHEA:14905]
Step 2 of 2: phosphoribosylamine--glycine ligase (EC 6.3.4.13). Genes: purD (SAMN06265380_101975, A0A521BMR2)
  5-phospho-beta-D-ribosylamine + glycine + ATP = N(1)-(5-phospho-beta-D-ribosyl)glycinamide + ADP + phosphate + H(+) [RHEA:17453]

Sub-pathway: N(2)-formyl-N(1)-(5-phospho-D-ribosyl)glycinamide from N(1)-(5-phospho-D-ribosyl)glycinamide (10-formyl THF route)
Step 1 of 1: phosphoribosylglycinamide formyltransferase 1 (EC 2.1.2.2). Genes: purN (SAMN06265380_101449, A0A521B0R2)
  N(1)-(5-phospho-beta-D-ribosyl)glycinamide + (6R)-10-formyltetrahydrofolate = N(2)-formyl-N(1)-(5-phospho-beta-D-ribosyl)glycinamide + (6S)-5,6,7,8-tetrahydrofolate + H(+) [RHEA:15053]

Sub-pathway: 5-amino-1-(5-phospho-D-ribosyl)imidazole from N(2)-formyl-N(1)-(5-phospho-D-ribosyl)glycinamide
Step 1 of 2: phosphoribosylformylglycinamidine synthase (EC 6.3.5.3). Genes: purS (SAMN06265380_101658, A0A521B878), purL (SAMN06265380_101675, A0A521B958)
  N(2)-formyl-N(1)-(5-phospho-beta-D-ribosyl)glycinamide + L-glutamine + ATP + H2O = 2-formamido-N(1)-(5-O-phospho-beta-D-ribosyl)acetamidine + L-glutamate + ADP + phosphate + H(+) [RHEA:17129]
Step 1 of 2: phosphoribosylformylglycinamidine synthase (EC 6.3.5.3); glutaminase (EC 3.5.1.2). Genes: purQ (SAMN06265380_101657, A0A521B995)
  N(2)-formyl-N(1)-(5-phospho-beta-D-ribosyl)glycinamide + L-glutamine + ATP + H2O = 2-formamido-N(1)-(5-O-phospho-beta-D-ribosyl)acetamidine + L-glutamate + ADP + phosphate + H(+) [RHEA:17129]
  L-glutamine + H2O = L-glutamate + NH4(+) [RHEA:15889]
Step 2 of 2: phosphoribosylformylglycinamidine cyclo-ligase (EC 6.3.3.1). Genes: purM (SAMN06265380_101448, A0A521AZW7)
  2-formamido-N(1)-(5-O-phospho-beta-D-ribosyl)acetamidine + ATP = 5-amino-1-(5-phospho-beta-D-ribosyl)imidazole + ADP + phosphate + H(+) [RHEA:23032]

Sub-pathway: 5-amino-1-(5-phospho-D-ribosyl)imidazole-4-carboxylate from 5-amino-1-(5-phospho-D-ribosyl)imidazole (N5-CAIR route)
Step 1 of 2: 5-(carboxyamino)imidazole ribonucleotide synthase (EC 6.3.4.18). Genes: purK (SAMN06265380_10440, A0A521CY35)
  5-amino-1-(5-phospho-beta-D-ribosyl)imidazole + hydrogencarbonate + ATP = 5-carboxyamino-1-(5-phospho-D-ribosyl)imidazole + ADP + phosphate + 2 H(+) [RHEA:19317]
Step 2 of 2: 5-(carboxyamino)imidazole ribonucleotide mutase (EC 5.4.99.18). Genes: purE (SAMN06265380_10442, A0A521D029)
  5-carboxyamino-1-(5-phospho-D-ribosyl)imidazole + H(+) = 5-amino-1-(5-phospho-D-ribosyl)imidazole-4-carboxylate [RHEA:13193]

Sub-pathway: 5-amino-1-(5-phospho-D-ribosyl)imidazole-4-carboxamide from 5-amino-1-(5-phospho-D-ribosyl)imidazole-4-carboxylate
Step 1 of 2: phosphoribosylaminoimidazolesuccinocarboxamide synthase (EC 6.3.2.6). Genes: purC (SAMN06265380_101660, A0A521B9B4)
  5-amino-1-(5-phospho-D-ribosyl)imidazole-4-carboxylate + L-aspartate + ATP = (2S)-2-[5-amino-1-(5-phospho-beta-D-ribosyl)imidazole-4-carboxamido]succinate + ADP + phosphate + 2 H(+) [RHEA:22628]
Step 2 of 2: adenylosuccinate lyase (EC 4.3.2.2). Genes: SAMN06265380_101186 (A0A521AKK3)
  (2S)-2-[5-amino-1-(5-phospho-beta-D-ribosyl)imidazole-4-carboxamido]succinate = 5-amino-1-(5-phospho-beta-D-ribosyl)imidazole-4-carboxamide + fumarate [RHEA:23920]
  N(6)-(1,2-dicarboxyethyl)-AMP = fumarate + AMP [RHEA:16853]

Pathway: IMP biosynthesis via de novo pathway (purine metabolism) in Ruegeria faecimaris.
